Lipoprotein biosynthesis (signal peptide cleavage) in Cupriavidus phytorum

Class: Protein modification. Proteins placed by automatic annotation (unreviewed entries).

Other members. Genes: lspA (C7416_104246, A0A2W7P119)
